MapMan bin: Coenzyme metabolism > biotin biosynthesis
Species: Oryza alta
Database: MapMan bin assignment (PLAZA 5.0)
Identifier: 7.6
Parent bin: Coenzyme metabolism
Child terms with annotated genes: Coenzyme metabolism > biotin biosynthesis > 7-keto-8-aminopelargonic acid (KAPA) synthase (3); Coenzyme metabolism > biotin biosynthesis > bifunctional diaminopelargonic acid (DAPA) aminotransferase and dethiobiotin synthetase (2); Coenzyme metabolism > biotin biosynthesis > biotin synthase (2); Coenzyme metabolism > biotin biosynthesis > biotin:protein ligase (2)

Coenzyme metabolism > biotin biosynthesis > 7-keto-8-aminopelargonic acid (KAPA) synthase (3):
GWHGAZTO009798, GWHGAZTO004923, GWHGAZTO062075

Coenzyme metabolism > biotin biosynthesis > bifunctional diaminopelargonic acid (DAPA) aminotransferase and dethiobiotin synthetase (2):
- GWHGAZTO047381
- GWHGAZTO094046

Coenzyme metabolism > biotin biosynthesis > biotin synthase (2):
GWHGAZTO096147, GWHGAZTO049551

Coenzyme metabolism > biotin biosynthesis > biotin:protein ligase (2):
- GWHGAZTO016705
- GWHGAZTO068445
